A KEGG organism pathway
Organism: Kangiella geojedonensis (Prokaryotes > Bacteria > other Gammaproteobacteria > Kangiella)
Derived from the reference map by orthology, which does not show that the pathway is active here.

Reactions
* D-Mannose 6-phosphate <=> D-Mannose 1-phosphate (R01818, EC 5.4.2.8). Catalysed by phosphomannomutase: TQ33_1390; phosphomannomutase / phosphoglucomutase: TQ33_0374.
* D-Fructose 6-phosphate => D-Fructose 1,6-bisphosphate. ATP + D-Fructose 6-phosphate <=> ADP + D-Fructose 1,6-bisphosphate (R00756, EC 2.7.1.11). Catalysed by ATP-dependent phosphofructokinase / diphosphate-dependent phosphofructokinase: TQ33_1787.
* D-Fructose 6-phosphate <=> D-Fructose 1,6-bisphosphate. Diphosphate + D-Fructose 6-phosphate <=> Orthophosphate + D-Fructose 1,6-bisphosphate (R00764, EC 2.7.1.90). Catalysed by ATP-dependent phosphofructokinase / diphosphate-dependent phosphofructokinase: TQ33_1787.
* D-Fructose 1,6-bisphosphate <=> D-Glyceraldehyde 3-phosphate. D-Fructose 1,6-bisphosphate <=> Glycerone phosphate + D-Glyceraldehyde 3-phosphate (R01068, EC 4.1.2.13). Catalysed by fructose-bisphosphate aldolase, class II: TQ33_0112.
* D-Glyceraldehyde 3-phosphate <=> Glycerone phosphate (R01015, EC 5.3.1.1). Catalysed by triosephosphate isomerase (TIM): TQ33_0227.
* D-Fructose 1-phosphate <=> Glycerone phosphate + D-Glyceraldehyde (R02568, EC 4.1.2.13). Catalysed by fructose-bisphosphate aldolase, class II: TQ33_0112.

The pathway described above: Fructose and mannose metabolism - Kangiella geojedonensis
KEGG pathway kge00051
Class: Metabolism > Carbohydrate metabolism
